N-acetylmuramate degradation in Sediminibacterium ginsengisoli

Class: Amino-sugar metabolism. Proteins placed by automatic annotation (unreviewed entries).

Member: N-acetylmuramic acid 6-phosphate etherase (EC 4.2.1.126). Genes: murQ (SAMN04488132_102310, A0A1T4L5P4)
  N-acetyl-D-muramate 6-phosphate + H2O = N-acetyl-D-glucosamine 6-phosphate + (R)-lactate [RHEA:26410]
